Organism: Limihaloglobus sulfuriphilus SM-Chi-D1, genome GCF_001999965.1 (Planctomycetota); 6 of 13 orthologous groups of one pathway present.

- PanB, Ketopantoate hydroxymethyltransferase (COG0413; EC 2.1.2.11): SMSP2_RS09505 (WP_146683721.1, 291 aa)
- PanD, Aspartate 1-decarboxylase (COG0853; EC 4.1.1.11): SMSP2_RS05655 (WP_146683023.1, 118 aa)
- PanC, Pantothenate synthetase (pantoate--beta-alanine ligase, AMP-forming) (COG0414; EC 6.3.2.1): SMSP2_RS03665 (WP_146682664.1, 286 aa)
- CoaBC, Phosphopantothenoylcysteine synthetase (COG0452; EC 4.1.1.36;EC 6.3.2.5): SMSP2_RS02435 (WP_146682438.1, 209 aa), SMSP2_RS02440 (WP_146682439.1, 189 aa)
- CoaD, Phosphopantetheine adenylyltransferase (COG0669; EC 2.7.7.3): SMSP2_RS02515 (WP_146682453.1, 167 aa)
- CoaE, Dephospho-CoA kinase (COG0237; EC 2.7.1.24): SMSP2_RS01470 (WP_146682262.1, 202 aa)
Not found in this genome: PanE (COG1893), GadA (COG0076), aPPS (COG1701), CoaA (COG1072), PanK (COG5146), PoK (COG1829), CAB4 (COG1019)

Pathway or system: Pantothenate/CoA biosynthesis.
